Pathway: Nicotinate and nicotinamide metabolism - Williamsoniiplasma somnilux
KEGG pathway esx00760
Organism: Williamsoniiplasma somnilux (Prokaryotes > Bacteria > Mycoplasmatota > Williamsoniiplasma)
Projected from a reference pathway through KEGG orthologs, so not all of it need apply to this organism.
Class: Metabolism > Metabolism of cofactors and vitamins

[Reactions]
  Nicotinate D-ribonucleotide <=> Deamino-NAD+. ATP + Nicotinate D-ribonucleotide <=> Diphosphate + Deamino-NAD+ (R03005, EC 2.7.7.18). Catalysed by nicotinate-nucleotide adenylyltransferase: nadD (ESOMN_v1c03310).
  Deamino-NAD+ => NAD+. ATP + Deamino-NAD+ + Ammonia <=> AMP + Diphosphate + NAD+ (R00189, EC 6.3.1.5). Catalysed by NAD+ synthase: nadE (ESOMN_v1c04310).
  Nicotinate D-ribonucleotide <=> Nicotinate. Nicotinate D-ribonucleotide + Diphosphate + ADP + Orthophosphate <=> Nicotinate + 5-Phospho-alpha-D-ribose 1-diphosphate + ATP + H2O + H+ (R01724, EC 6.3.4.21). Catalysed by nicotinate phosphoribosyltransferase: pncB (ESOMN_v1c01870).
  Nicotinate D-ribonucleoside <=> Nicotinate. Nicotinate D-ribonucleoside + Orthophosphate <=> Nicotinate + alpha-D-Ribose 1-phosphate + H+ (R02295, EC 2.4.2.1). Catalysed by purine-nucleoside phosphorylase: deoD (ESOMN_v1c00270).
  Nicotinamide => Nicotinate. Nicotinamide + H2O <=> Nicotinate + Ammonia (R01268, EC 3.5.1.19). Catalysed by nicotinamidase/pyrazinamidase: pncA (ESOMN_v1c00650).
  Nicotinamide D-ribonucleotide <=> NAD+. ATP + Nicotinamide D-ribonucleotide <=> Diphosphate + NAD+ (R00137, EC 2.7.7.18). Catalysed by nicotinate-nucleotide adenylyltransferase: nadD.
  NAD+ => NADP+. ATP + NAD+ <=> ADP + NADP+ (R00104, EC 2.7.1.23). Catalysed by NAD+ kinase: ppnK (ESOMN_v1c05120).
  Nicotinamide-beta-riboside <=> Nicotinamide. Nicotinamide-beta-riboside + Orthophosphate <=> Nicotinamide + alpha-D-Ribose 1-phosphate (R02294, EC 2.4.2.1). Catalysed by purine-nucleoside phosphorylase: deoD.
